Tetrahydrofolate interconversion in Trifolium subterraneum

Class: One-carbon metabolism. Proteins placed by automatic annotation (unreviewed entries).

Member: glycine hydroxymethyltransferase (EC 2.1.2.1). Genes: TSUD_68600 (A0A2Z6MJB7), TSUD_383300 (A0A2Z6MU33), TSUD_390760 (A0A2Z6N585), TSUD_221710 (A0A2Z6NEC1), TSUD_398410 (A0A2Z6NFL5), TSUD_68590 (A0A2Z6NKN1), TSUD_244160 (A0A2Z6NMH4), TSUD_244170 (A0A2Z6P8T2), TSUD_326470 (A0A2Z6PC08)
  (6R)-5,10-methylene-5,6,7,8-tetrahydrofolate + glycine + H2O = (6S)-5,6,7,8-tetrahydrofolate + L-serine [RHEA:15481]
Member: methylenetetrahydrofolate reductase (NADH) (EC 1.5.1.54); methylenetetrahydrofolate reductase [NAD(P)H] (EC 1.5.1.20). Genes: TSUD_16930 (A0A2Z6NEE3)
  (6S)-5-methyl-5,6,7,8-tetrahydrofolate + NAD(+) = (6R)-5,10-methylene-5,6,7,8-tetrahydrofolate + NADH + H(+) [RHEA:19821]
